# Tyrosine metabolism - Streptomyces roseirectus
KEGG pathway sroi00350
Organism: Streptomyces roseirectus (Prokaryotes > Bacteria > Actinomycetota > Streptomyces)
Genes are placed on KEGG's reference pathway by orthology. The organism may not use every step.
Class: Metabolism > Amino acid metabolism

Tyrosine degradation, tyrosine => homogentisate (module M00044, partly present):
1) L-Tyrosine <=> 3-(4-Hydroxyphenyl)pyruvate. L-Tyrosine + 2-Oxoglutarate <=> 3-(4-Hydroxyphenyl)pyruvate + L-Glutamate (R00734, EC 2.6.1.1, 2.6.1.9). Catalysed by aspartate aminotransferase: IAG44_16160; histidinol-phosphate aminotransferase: hisC (IAG44_20970), IAG44_29935, IAG44_31115.
2) 3-(4-Hydroxyphenyl)pyruvate => Homogentisate. 3-(4-Hydroxyphenyl)pyruvate + Oxygen <=> Homogentisate + CO2 (R02521, EC 1.13.11.27). Catalysed by 4-hydroxyphenylpyruvate dioxygenase: hppD (IAG44_42075).
3) Homogentisate => 4-Maleylacetoacetate. Homogentisate + Oxygen <=> 4-Maleylacetoacetate (R02519, EC 1.13.11.5). Catalysed by homogentisate 1,2-dioxygenase: hmgA (IAG44_31835).
4) 4-Maleylacetoacetate => 4-Fumarylacetoacetate. Reaction R03181. No gene is listed for this step.
5) 4-Fumarylacetoacetate => Acetoacetate + Fumarate. Acetoacetate + Fumarate <=> 4-Fumarylacetoacetate + H2O (R01364, EC 3.7.1.2). Catalysed by fumarylacetoacetase: fahA (IAG44_42070).

Catecholamine biosynthesis, tyrosine => dopamine => noradrenaline => adrenaline (module M00042, partly present):
1) L-Tyrosine => 3,4-Dihydroxy-L-phenylalanine. L-Tyrosine + Oxygen <=> 3,4-Dihydroxy-L-phenylalanine + H2O (R00731, EC 1.14.18.1). Catalysed by tyrosinase: IAG44_26605.
2) 3,4-Dihydroxy-L-phenylalanine => Dopamine. 3,4-Dihydroxy-L-phenylalanine <=> Dopamine + CO2 (R02080, EC 4.1.1.28). Catalysed by aromatic-L-amino-acid/L-tryptophan decarboxylase: IAG44_40920.
3) Dopamine => L-Noradrenaline. Reaction R02535. No gene is listed for this step.
4) L-Noradrenaline => L-Adrenaline. Reaction R02533. No gene is listed for this step.

Further reactions:
* 3,4-Dihydroxyphenylacetate <=> 2-Hydroxy-5-carboxymethylmuconate semialdehyde. 3,4-Dihydroxyphenylacetate + Oxygen <=> 2-Hydroxy-5-carboxymethylmuconate semialdehyde (R03303, EC 1.13.11.15). Catalysed by 3,4-dihydroxyphenylacetate 2,3-dioxygenase: IAG44_38985.
* 5-Carboxymethyl-2-hydroxymuconate <=> 5-Carboxy-2-oxohept-3-enedioate (R04379, EC 5.3.3.10). Catalysed by 5-carboxymethyl-2-hydroxymuconate isomerase: IAG44_29025.
* 5,6-Dihydroxyindole => Indole-5,6-quinone. 2 5,6-Dihydroxyindole + Oxygen <=> 2 Indole-5,6-quinone + 2 H2O (R04884, EC 1.14.18.1). Catalysed by tyrosinase: IAG44_26605.
* L-Tyrosine => Tyramine. L-Tyrosine <=> Tyramine + CO2 (R00736, EC 4.1.1.28). Catalysed by aromatic-L-amino-acid/L-tryptophan decarboxylase: IAG44_40920.
* Tyramine => 4-Hydroxyphenylacetaldehyde. Tyramine + H2O + Oxygen <=> 4-Hydroxyphenylacetaldehyde + Ammonia + Hydrogen peroxide (R02382, EC 1.4.3.4). Catalysed by monoamine oxidase: IAG44_23355, IAG44_00275.
* Maleylpyruvate <=> 3-Fumarylpyruvate (R03868, EC 5.2.1.4). Catalysed by maleylpyruvate isomerase: IAG44_30520.
* 4-Hydroxyphenylacetaldehyde => 4-Hydroxyphenylethanol. 4-Hydroxyphenylethanol + NAD+ <=> 4-Hydroxyphenylacetaldehyde + NADH + H+ (R04304, EC 1.1.1.90). Catalysed by aryl-alcohol dehydrogenase: IAG44_34845, IAG44_36775.
* L-Tyrosine => Dopaquinone. 3,4-Dihydroxy-L-phenylalanine + L-Tyrosine + Oxygen <=> Dopaquinone + 3,4-Dihydroxy-L-phenylalanine + H2O (R02078, EC 1.14.18.1). Catalysed by tyrosinase: IAG44_26605.
* Succinate semialdehyde => Succinate. Succinate semialdehyde + NAD+ + H2O <=> Succinate + NADH + H+ (R00713, EC 1.2.1.16). Catalysed by succinate-semialdehyde dehydrogenase / glutarate-semialdehyde dehydrogenase: IAG44_34410, IAG44_15510.
* Succinate semialdehyde => Succinate. Succinate semialdehyde + NADP+ + H2O <=> Succinate + NADPH + H+ (R00714, EC 1.2.1.16, 1.2.1.79). Catalysed by succinate-semialdehyde dehydrogenase / glutarate-semialdehyde dehydrogenase: IAG44_34410, IAG44_15510.
* Dopamine => 3,4-Dihydroxyphenylacetaldehyde. Dopamine + H2O + Oxygen <=> 3,4-Dihydroxyphenylacetaldehyde + Ammonia + Hydrogen peroxide (R04300, EC 1.4.3.4). Catalysed by monoamine oxidase: IAG44_23355, IAG44_00275.
* 3-Methoxytyramine => 3-Methoxy-4-hydroxyphenylacetaldehyde. 3-Methoxytyramine + H2O + Oxygen <=> 3-Methoxy-4-hydroxyphenylacetaldehyde + Hydrogen peroxide + Ammonia (R04890, EC 1.4.3.4). Catalysed by monoamine oxidase: IAG44_23355, IAG44_00275.
* L-Noradrenaline => 3,4-Dihydroxymandelaldehyde. L-Noradrenaline + H2O + Oxygen <=> 3,4-Dihydroxymandelaldehyde + Ammonia + Hydrogen peroxide (R02532, EC 1.4.3.4). Catalysed by monoamine oxidase: IAG44_23355, IAG44_00275.
* L-Normetanephrine => 3-Methoxy-4-hydroxyphenylglycolaldehyde. L-Normetanephrine + H2O + Oxygen <=> 3-Methoxy-4-hydroxyphenylglycolaldehyde + Ammonia + Hydrogen peroxide (R04893, EC 1.4.3.4). Catalysed by monoamine oxidase: IAG44_23355, IAG44_00275.
* L-Adrenaline => 3,4-Dihydroxymandelaldehyde. L-Adrenaline + H2O + Oxygen <=> 3,4-Dihydroxymandelaldehyde + Methylamine + Hydrogen peroxide (R02919, EC 1.4.3.4). Catalysed by monoamine oxidase: IAG44_23355, IAG44_00275.
* L-Metanephrine => 3-Methoxy-4-hydroxyphenylglycolaldehyde. L-Metanephrine + H2O + Oxygen <=> 3-Methoxy-4-hydroxyphenylglycolaldehyde + Hydrogen peroxide + Methylamine (R04894, EC 1.4.3.4). Catalysed by monoamine oxidase: IAG44_23355, IAG44_00275.
* 3,4-Dihydroxyphenylethyleneglycol <=> 3,4-Dihydroxymandelaldehyde. 3,4-Dihydroxyphenylethyleneglycol + NAD+ <=> 3,4-Dihydroxymandelaldehyde + NADH + H+ (R04880, EC 1.1.1.1). Catalysed by alcohol dehydrogenase: IAG44_04140; S-(hydroxymethyl)glutathione dehydrogenase / alcohol dehydrogenase: IAG44_28605; acetaldehyde dehydrogenase / alcohol dehydrogenase: adhE (IAG44_04870); alcohol dehydrogenase, propanol-preferring: IAG44_01325, IAG44_01550.
